1588748.4 (emmamglass/ProbioticsAndWomensHealth): Nitrogen metabolism
Organism: Megasphaera hutchinsoni
4 reactions and 12 genes.
The model file names no subsystems; reactions are grouped by the subsystem or pathway that their identifiers have in BiGG, VMH, KEGG or MetaCyc, so a group may be only a fragment of its pathway.
The model names genes by KEGG entries, such as sfu:Sfum_1016. These are probably homologs, not this organism's own genes.

reaction | equation | compartment | EC | gene rule | PMID
rxn06874_c: reduced ferredoxin:dinitrogen oxidoreductase (ATP-hydrolysing) | N2 + 16 H2O + 16 ATP + 8 Reducedferredoxin ⇌ H2 + 16 ADP + 16 Phosphate + 2 NH3 + 6 H+ + 8 Oxidizedferredoxin | cytosol | 1.18.6.1 | sfu:Sfum_1016 or mig:Metig_1419 or puf:UFO1_2825 or med:MELS_0454 or cdrk:B9W14_14025 or metf:CFE53_01645 | -
rxn27936_c: Hydroxylamine Reductase (Nadh) | Hydroxylamine + NADH + 2 H+ → H2O + NAD + NH3 | cytosol | 1.7.1.10, 1.7.99.1 | erm:EYR00_14860 or meg:DKB62_08370 | -
rxn14250_c: ethylnitronate:oxygen 2-oxidoreductase (nitrite-forming) | Ethylnitronate + O2 + H+ + FMNH2 ⇌ Nitrite + H2O + FMN + Acetaldehyde | cytosol | 1.13.12.16 | med:MELS_0068 | -
rxn01016_c: ATP:carbamate phosphotransferase | Carbamate + ATP ⇌ ADP + Carbamoylphosphate | cytosol | 2.7.2.2 | meg:DKB62_05565 or haxi:HAALTHF_04080n or med:MELS_0848 | -